Ppolonicum (Penicillium-GEMs), a genome-scale metabolic model of Penicillium polonicum: subsystems with one or two reactions (part 2 of 4)
The model file names no subsystems; reactions are grouped by the subsystem or pathway that their identifiers have in BiGG, VMH, KEGG or MetaCyc, so a group may be only a fragment of its pathway.

1. 4-methylsalicylate hydroxylase
   NADH + 2 H+ + 4-methylsalicylate + oxygen => NAD+ + H2O + CO2 + 4-methylcatechol  (CCO-CYTOSOL)
   Genes: PENSP4T00000008360
2. 5-methylsalicylate hydroxylase
   NADH + 5-methylsalicylate + oxygen + 2 H+ => H2O + CO2 + 4-methylcatechol + NAD+  (CCO-CYTOSOL)
   Genes: PENSP4T00000008360
Subsystem: methylsalicylate degradation

1. no name ENZRXN-21203
   a diphthine-[translation elongation factor 2] + ammonium + ATP => a diphthamide-[translation elongation factor 2] + diphosphate + AMP + H+  (CCO-CYTOSOL)
   Genes: PENSP4T00000006585
Subsystem: diphthamide biosynthesis I (archaea)

1. no name ENZRXN-22212
   ATP + D-tagatofuranose 6-phosphate => H+ + D-tagatofuranose 1,6-bisphosphate + ADP  (CCO-CYTOSOL)
   Genes: PENSP4T00000009599
2. no name TAGAALDOL1-ENZRXN
   D-tagatofuranose 1,6-bisphosphate => D-glyceraldehyde 3-phosphate + glycerone phosphate  (CCO-CYTOSOL)
   Genes: PENSP4T00000008844
Subsystem: galactitol degradation

1. no name ENZRXN-23892
   a holo-[SfmC peptidyl-carrier-protein] + 4O,5-dimethyl,3-hydroxy L-tyrosine + ATP => 3O,4-dimethyl,5-hydroxy L-tyrosyl-[SfmC peptidyl-carrier-protein] + AMP + diphosphate  (CCO-CYTOSOL)
   Genes: PENSP4T00000009026 or PENSP4T00000009126
2. no name ENZRXN-23893
   2 NADPH + an acyl-L-alanyl-glycyl-[SfmB peptidyl-carrier-protein] + 3O,4-dimethyl,5-hydroxy L-tyrosyl-[SfmC peptidyl-carrier-protein] => a holo-[SfmB peptidyl-carrier-protein] + a holo-[SfmC peptidyl-carrier-protein] + H2O + 2 NADP+ + presaframycin  (CCO-CYTOSOL)
   Genes: PENSP4T00000009026 or PENSP4T00000009126
Subsystem: saframycin A biosynthesis

1. no name ENZRXN-15088
   FMNH2 + oxygen + nitrilotriacetate => glyoxylate + iminodiacetate + H2O + FMN  (CCO-CYTOSOL)
   Genes: PENSP4T00000006779
Subsystem: nitrilotriacetate degradation

1. no name ENZRXN-17083
   a myo-inositol monophosphate + H2O => phosphate + myo-inositol  (CCO-CYTOSOL)
   Genes: PENSP4T00000001427 or PENSP4T00000005141
2. no name ENZRXN-21537
   NADP+ + scyllo-inositol <=> NADPH + H+ + scyllo-inosose  (CCO-CYTOSOL)
   Genes: PENSP4T00000000806
Subsystem: Inositol phosphate metabolism

1. no name THYM-PHOSPH-ENZRXN
   thymidine + phosphate <=> thymine + 2-deoxy-alpha-D-ribose 1-phosphate  (CCO-CYTOSOL)
   Genes: PENSP4T00000001899
2. no name ENZRXN66-337
   H+ + H2O + 2'-deoxycytidine => ammonium + 2'-deoxyuridine  (CCO-CYTOSOL)
   Genes: PENSP4T00000008305
Subsystem: pyrimidine deoxyribonucleosides degradation

1. no name ENZRXN-16976
   4 H+ + 2 oxygen + chromopyrrolate + 2 NADH => 2 NAD+ + K-252c + 2 CO2 + 3 H2O  (CCO-CYTOSOL)
   Genes: PENSP4T00000001201
Subsystem: K-252 biosynthesis

1. no name RXN-14304
   5'-deoxyadenosine + phosphate <=> 5-deoxy-alpha-ribose 1-phosphate + adenine  (CCO-CYTOSOL)
   Genes: PENSP4T00000009499
Subsystem: 5'-deoxyadenosine degradation I

1. no name ENZRXN3O-1394
   cytidine + H+ + H2O => ammonium + uridine  (CCO-CYTOSOL)
   Genes: PENSP4T00000008305
Subsystem: pyrimidine ribonucleosides salvage II

1. no name NAD-SYNTH-NH3-ENZRXN
   nicotinate adenine dinucleotide + ATP + ammonium => diphosphate + NAD+ + AMP + H+  (CCO-CYTOSOL)
Subsystem: aspartate superpathway

1. no name PYRROLINECARBDEHYDROG-ENZRXN
   NAD+ + L-glutamate-5-semialdehyde + H2O => NADH + L-glutamate + 2 H+  (CCO-CYTOSOL)
   Genes: PENSP4T00000004659
Subsystem: L-arginine degradation I (arginase pathway)

1. no name ENZRXN-18593
   NAD+ + a 2'-phospho-[ligated tRNA] => ADP ribose 1'',2''-cyclic phosphate + a spliced tRNA + nicotinamide  (CCO-CYTOSOL)
   Genes: PENSP4T00000008214
2. no name ENZRXN-18595
   ADP ribose 1''-phosphate + H2O => ADP-D-ribose + phosphate  (CCO-CYTOSOL)
   Genes: PENSP4T00000008745
Subsystem: tRNA splicing I

1. no name ENZRXN-12270
   (R)-mevalonate + CoA + 2 NAD+ => 2 H+ + (S)-3-hydroxy-3-methylglutaryl-CoA + 2 NADH  (CCO-CYTOSOL)
   Genes: PENSP4T00000003218 or PENSP4T00000004033
Subsystem: mevalonate degradation

1. no name ENZRXN-11913
   N6-Hydroxy-L-lysine + acetyl-CoA => N6-acetyl-N6-hydroxy-L-lysine + CoA  (CCO-CYTOSOL)
   Genes: PENSP4T00000008296
Subsystem: aerobactin biosynthesis

1. no name ENZRXN-17576
   H+ + NADH + glycerone phosphate => NAD+ + sn-glycerol 3-phosphate  (CCO-CYTOSOL)
   Genes: PENSP4T00000008059
Subsystem: glycerol-3-phosphate shuttle

1. no name ENZRXN-21387
   dCTP + 2 H2O => diphosphate + dUMP + ammonium  (CCO-CYTOSOL)
Subsystem: pyrimidine deoxyribonucleotides de novo biosynthesis IV

1. no name ENZRXN66-5319
   2-oxoglutarate + L-kynurenine <=> 4-(2-aminophenyl)-2,4-dioxobutanoate + L-glutamate  (CCO-CYTOSOL)
   Genes: PENSP4T00000006175
Subsystem: L-tryptophan degradation XI (mammalian, via kynurenine)

1. no name ENZRXN0-7454
   curcumin + H+ + NADPH => NADP+ + dihydrocurcumin  (CCO-CYTOSOL)
   Genes: PENSP4T00000001397 or PENSP4T00000005485 or PENSP4T00000010805
2. no name ENZRXN0-7455
   dihydrocurcumin + H+ + NADPH => NADP+ + tetrahydrocurcumin  (CCO-CYTOSOL)
   Genes: PENSP4T00000001397 or PENSP4T00000005485 or PENSP4T00000010805
Subsystem: curcumin degradation

1. no name ENZRXN-6243
   dimethylallyl diphosphate + an adenosine37 in tRNA => N6-dimethylallyladenosine37 in tRNA + diphosphate  (CCO-CYTOSOL)
   Genes: PENSP4T00000010657
Subsystem: cis-zeatin biosynthesis

1. no name ENZRXN-3284
   NAD+ + cyclohexanol => NADH + H+ + cyclohexanone  (CCO-CYTOSOL)
   Genes: PENSP4T00000003503
2. no name ENZRXN-3285
   H+ + cyclohexanone + NADPH + oxygen => H2O + epsilon-caprolactone + NADP+  (CCO-CYTOSOL)
   Genes: PENSP4T00000001748 or PENSP4T00000005598
Subsystem: cyclohexanol degradation

1. no name ENZRXN3O-11532
   ATP + CMP => CDP + ADP  (CCO-CYTOSOL)
   Genes: PENSP4T00000007422
2. no name CDPKIN-ENZRXN
   CDP + ATP => CTP + ADP  (CCO-CYTOSOL)
   Genes: PENSP4T00000010069
Subsystem: superpathway of pyrimidine ribonucleosides salvage

1. 3,15-acetyldeoxynivalenol 3-esterase
   H2O + 3,15-acetyldeoxynivalenol => H+ + 15-acetyldeoxynivalenol + acetate  (CCO-CYTOSOL)
   Genes: PENSP4T00000000606
Subsystem: deoxynivalenol biosynthesis

1. no name ENZRXN-14179
   2 H+ + oxygen + 2 NADPH + 2-nitrophenol => H2O + catechol + nitrite + 2 NADP+  (CCO-CYTOSOL)
   Genes: PENSP4T00000005164 or PENSP4T00000005462 or PENSP4T00000007019 or PENSP4T00000009521
Subsystem: 2-nitrophenol degradation

1. no name ENZRXN-20712
   R-vicianin + H2O => vicianose + (R)-mandelonitrile  (CCO-CYTOSOL)
   Genes: PENSP4T00000010340
Subsystem: vicianin bioactivation

1. no name ENZRXN-1448
   H2O + 2 H+ + urea => 2 ammonium + CO2  (CCO-CYTOSOL)
   Genes: PENSP4T00000002724 or PENSP4T00000009371
Subsystem: urea degradation II

1. no name ENZRXN-1202
   L-glutamate + N-acetyl-L-ornithine => N-acetyl-L-glutamate + L-ornithine  (CCO-CYTOSOL)
   Genes: PENSP4T00000002264
Subsystem: L-arginine biosynthesis II (acetyl cycle)

1. no name ENZRXN-24083
   proto-zwittermicin A + H2O => zwittermicin A + an acyl-D-asparagine  (CCO-CYTOSOL)
   Genes: PENSP4T00000009198
Subsystem: zwittermicin A biosynthesis

1. no name ENZRXN-13365
   glycerone phosphate + 2-iminosuccinate => phosphate + quinolinate + 2 H2O  (CCO-CYTOSOL)
Subsystem: nicotine biosynthesis

1. no name ENZRXN-14407
   an aminated amino group donor + vanillin <=> a deaminated amino group donor + vanillylamine  (CCO-CYTOSOL)
   Genes: PENSP4T00000002938 or PENSP4T00000008168
Subsystem: capsaicin biosynthesis

1. no name ENZRXN-17741
   aldehydo-L-galactonate => 2-dehydro-3-deoxy-L-galactonate + H2O  (CCO-CYTOSOL)
   Genes: PENSP4T00000001966
2. no name ENZRXN-17742
   2-dehydro-3-deoxy-L-galactonate => L-glyceraldehyde + pyruvate  (CCO-CYTOSOL)
   Genes: PENSP4T00000007396
Subsystem: D-galacturonate degradation III

1. no name ENZRXN-1424
   xanthosine + phosphate => xanthine + alpha-D-ribose-1-phosphate  (CCO-CYTOSOL)
   Genes: PENSP4T00000001899
Subsystem: inosine 5'-phosphate degradation

1. no name ENZRXN-22412
   glycerone phosphate + oleoyl-CoA => CoA + 1-oleoyl-2-lyso-glycerone phosphate  (CCO-CYTOSOL)
   Genes: PENSP4T00000001267
2. no name ENZRXN-22321
   NADPH + 1-oleoyl-2-lyso-glycerone phosphate + H+ => NADP+ + 1-oleyl-2-lyso-phosphatidate  (CCO-CYTOSOL)
   Genes: PENSP4T00000009619
Subsystem: phosphatidate biosynthesis (yeast)

1. no name ENZRXN-15805
   oxygen + spermine + H2O => hydrogen peroxide + spermidine + 3-aminopropanal  (CCO-CYTOSOL)
   Genes: PENSP4T00000009017
Subsystem: beta-alanine biosynthesis IV

1. dechloro-dehydrogriseofulvin dehydrogenase
   NADPH + dechloro-dehydrogriseofulvin + H+ => NADP+ + dechlorogriseofulvin  (CCO-CYTOSOL)
   Genes: PENSP4T00000009660
2. desmethyl-dehydro-dechlorogriseofulvin synthase
   oxygen + griseophenone C + NADPH + H+ => desmethyl-dehydro-dechlorogriseofulvin + 2 H2O + NADP+  (CCO-CYTOSOL)
   Genes: PENSP4T00000000704 or PENSP4T00000004265 or PENSP4T00000008072
Subsystem: dechlorogriseofulvin biosynthesis

1. no name ENZRXN-17456
   malonyl-CoA + feruloyl-CoA + H+ => feruloylacetyl-CoA + CO2 + CoA  (CCO-CYTOSOL)
   Genes: PENSP4T00000008584
Subsystem: curcuminoid biosynthesis

1. no name ENZRXNQT-12536
   4-methyoxyglucobrassicin + H2O => H+ + 4-methoxy-3-indolylmethyl glucosinolate aglycone + D-glucopyranose  (CCO-CYTOSOL)
   Genes: PENSP4T00000000158 or PENSP4T00000006507
Subsystem: indole glucosinolate activation (intact plant cell)

1. no name ENZRXN3O-183
   NADH + H+ + phenylacetaldehyde => 2-phenylethanol + NAD+  (CCO-CYTOSOL)
   Genes: PENSP4T00000004457 or PENSP4T00000007183
Subsystem: L-phenylalanine degradation III

1. no name _1.14.13.84-RXN
   4-hydroxyacetophenone + NAD(P)H + oxygen => 4-hydroxyphenylacetate + H2O + NAD(P)+  (CCO-CYTOSOL)
   Genes: PENSP4T00000004081 or PENSP4T00000004185
Subsystem: Bisphenol degradation

1. 2-oxoglutarate dehydrogenase complex
   2-oxoglutarate + CoA + NAD+ => CO2 + NADH + succinyl-CoA  (CCO-CYTOSOL)
   Genes: (PENSP4T00000007066) and (PENSP4T00000004796) and (PENSP4T00000009464 or PENSP4T00000005021)
Subsystem: superpathway of cytosolic glycolysis (plants), pyruvate dehydrogenase and TCA cycle

1. no name ENZRXN-17874
   isopentenyl diphosphate + geranylgeranyl diphosphate => diphosphate + geranylfarnesyl diphosphate  (CCO-CYTOSOL)
   Genes: PENSP4T00000002486 or PENSP4T00000003692
Subsystem: ophiobolin F biosynthesis

1. no name ENZRXN-22904
   2 ATP + 2 4-hydroxyphenylpyruvate => 2 diphosphate + atromentin + 2 AMP  (CCO-CYTOSOL)
   Genes: PENSP4T00000003702
Subsystem: atromentin biosynthesis

1. no name ENZRXN-19571
   acetylcholine + H2O => H+ + choline + acetate  (CCO-CYTOSOL)
   Genes: PENSP4T00000000218 or PENSP4T00000006838
Subsystem: Glycerophospholipid metabolism

1. no name ENZRXN-23987
   caffealdehyde + oxygen => (2E,4Z,5E)-2-hydroxy-7-oxo-(2-oxoethylidene)hepta-2,5-dienoate + H+  (CCO-CYTOSOL)
   Genes: PENSP4T00000010012
2. no name ENZRXN-23988
   caffealdehyde + oxygen => (2E,4Z,6E)-5-formyl-2-hydroxy-8-oxoocta-2,4,6-trienoate + H+  (CCO-CYTOSOL)
   Genes: PENSP4T00000010012
Subsystem: arabidopyrone biosynthesis

1. no name ENZRXN-15171
   lauroyl-CoA + H2O => CoA + H+ + laurate  (CCO-CYTOSOL)
   Genes: PENSP4T00000008769
Subsystem: sporopollenin precursors biosynthesis

1. no name GLYCOLALD-DEHYDROG-ENZRXN
   H2O + glycolaldehyde + NAD+ => 2 H+ + glycolate + NADH  (CCO-CYTOSOL)
   Genes: PENSP4T00000002420 or PENSP4T00000004977
Subsystem: D-arabinose degradation I

1. no name ENZRXN-24704
   H+ + oxygen + NADPH + resorcinol => H2O + NADP+ + hydroxyquinol  (CCO-CYTOSOL)
   Genes: PENSP4T00000004800
2. 4-hydroxycatechol 1,2-dioxygenase
   oxygen + hydroxyquinol => 2-maleylacetate + 2 H+  (CCO-CYTOSOL)
   Genes: PENSP4T00000010106
Subsystem: resorcinol degradation

1. no name GLUCOSE-1-DEHYDROGENASE-NAD+-RXN
   D-glucopyranose + NAD+ <=> NADH + D-glucono-1,5-lactone + H+  (CCO-CYTOSOL)
   Genes: PENSP4T00000007287
2. no name ENZRXN-20729
   beta-D-glucopyranose + oxygen => D-glucono-1,5-lactone + hydrogen peroxide  (CCO-CYTOSOL)
   Genes: PENSP4T00000006222 or PENSP4T00000007728
Subsystem: Pentose phosphate pathway

1. no name ENZRXN-11922
   coproporphyrinogen III + oxygen + 2 H+ => 2 CO2 + 2 H2O + protoporphyrinogen IX  (CCO-CYTOSOL)
   Genes: PENSP4T00000006358
2. no name ENZRXN-12168
   protoporphyrinogen IX [CCO-CYTOSOL] + 3 oxygen [CCO-CYTOSOL] => 3 hydrogen peroxide [CCO-CYTOSOL] + protoporphyrin IX [CCO-MIT-LUM]
Subsystem: superpathay of heme b biosynthesis from glutamate

1. no name ENZRXN-15816
   3alpha,7alpha,12alpha-trihydroxy-24-oxo-5-beta-cholestanoyl CoA + CoA => propanoyl-CoA + choloyl-CoA  (CCO-CYTOSOL)
   Genes: PENSP4T00000006329 or PENSP4T00000010551
2. no name ENZRXN-15613
   CoA + 3alpha,7alpha-dihydroxy-24-oxo-5beta-cholestanoyl CoA => chenodeoxycholoyl-CoA + propanoyl-CoA  (CCO-CYTOSOL)
   Genes: PENSP4T00000006329 or PENSP4T00000010551
Subsystem: bile acid biosynthesis, neutral pathway

1. hydroxy ornithine acylase
   3-methylglutaconyl-CoA + N5-hydroxy-L-ornithine => CoA + methylglutaconyl hydroxy ornithine  (CCO-CYTOSOL)
   Genes: PENSP4T00000004668 or PENSP4T00000007767
Subsystem: ferrichrome A biosynthesis

1. arachidonate Delta17 desaturase
   2 H+ + oxygen + a [glycerolipid]-arachidonate + 2 a ferrocytochrome b5 => a [glycerolipid]-icosapentaenoate + 2 H2O + 2 a ferricytochrome b5  (CCO-CYTOSOL)
   Genes: PENSP4T00000009568
Subsystem: icosapentaenoate biosynthesis VI (fungi)

1. no name ENZRXN-22698
   2 H+ + tetracenomycin B2 + 2 oxygen + 2 NADPH => 8-demethyltetracenomycin C + H2O + 2 NADP+  (CCO-CYTOSOL)
   Genes: PENSP4T00000010430
Subsystem: elloramycin biosynthesis

1. no name ENZRXN0-1501
   (2S,3S)-2-methylcitrate => H2O + cis-2-methylaconitate  (CCO-CYTOSOL)
   Genes: PENSP4T00000008276
Subsystem: 2-methylcitrate cycle I

1. no name ENZRXN-12892
   a thiohydroximate-O-sulfate with a terminal alkene => sulfate + an epithionitrile + H+  (CCO-CYTOSOL)
   Genes: PENSP4T00000001946
2. no name ENZRXN-25262
   a thiohydroximate-O-sulfate => a nitrile + S0 + sulfate + H+  (CCO-CYTOSOL)
   Genes: PENSP4T00000001946
Subsystem: glucosinolate activation

1. no name ENZRXN-17828
   N6-(Delta2-isopentenyl)-adenosine 5'-monophosphate + H2O => N6-dimethylallyladenine + D-ribofuranose 5-phosphate  (CCO-CYTOSOL)
   Genes: PENSP4T00000001058
2. no name ENZRXN-17829
   trans-zeatin riboside monophosphate + H2O => D-ribofuranose 5-phosphate + trans-zeatin  (CCO-CYTOSOL)
   Genes: PENSP4T00000001058
Subsystem: trans-zeatin biosynthesis

1. no name NICOTINATEPRIBOSYLTRANS-ENZRXN
   5-phospho-alpha-D-ribose 1-diphosphate + H2O + ATP + nicotinate => beta-nicotinate D-ribonucleotide + phosphate + diphosphate + ADP  (CCO-CYTOSOL)
   Genes: PENSP4T00000002879
2. no name ENZRXN0-279
   H+ + ATP + beta-nicotinamide D-ribonucleotide => NAD+ + diphosphate  (CCO-CYTOSOL)
   Genes: PENSP4T00000004070
Subsystem: superpathway of NAD biosynthesis in eukaryotes

1. no name ENZRXN-1601
   H2O + agmatine => putrescine + urea  (CCO-CYTOSOL)
   Genes: PENSP4T00000002714 or PENSP4T00000003687 or PENSP4T00000007076
2. no name ENZRXN-11889
   4-aminobutanal + NAD+ + H2O => NADH + 4-aminobutanoate + 2 H+  (CCO-CYTOSOL)
   Genes: PENSP4T00000002420 or PENSP4T00000004977
Subsystem: superpathway of L-arginine, putrescine, and 4-aminobutanoate degradation

1. no name CARNOSINE-N-METHYLTRANSFERASE-RXN
   carnosine + S-adenosyl-L-methionine => anserine + S-adenosyl-L-homocysteine + H+  (CCO-CYTOSOL)
   Genes: PENSP4T00000006043
Subsystem: Histidine metabolism

1. fatty aldehyde dehydrogenase
   NAD+ + an odd numbered straight chain 2,3,4-saturated fatty aldehyde + H2O => an odd numbered straight chain 2,3,4-saturated fatty acid + 2 H+ + NADH  (CCO-CYTOSOL)
   Genes: PENSP4T00000008112 or PENSP4T00000010338
2. straight chain fatty acyl-CoA ligase
   an odd numbered straight chain 2,3,4-saturated fatty acid + CoA + ATP => an odd numbered straight chain 2,3,4-saturated fatty acyl CoA + diphosphate + AMP  (CCO-CYTOSOL)
   Genes: PENSP4T00000002681
Subsystem: fatty acid alpha-oxidation III

1. no name ENZRXN-14452
   ATP + L-glutamate + isopropylamine => gamma-glutamyl-isopropylamide + ADP + phosphate + H+  (CCO-CYTOSOL)
   Genes: PENSP4T00000008954 or PENSP4T00000010539
Subsystem: isopropylamine degradation

1. no name ENZRXN-19594
   H+ + 1-deoxy-11-oxopentalenate + oxygen + NADPH => NADP+ + pentalenolactone D + H2O  (CCO-CYTOSOL)
   Genes: PENSP4T00000009670
Subsystem: pentalenolactone biosynthesis

1. phytol dehydrogenase
   phytol + NAD+ => H+ + phytenal + NADH  (CCO-CYTOSOL)
   Genes: PENSP4T00000005034 or PENSP4T00000009903
2. no name ENZRXN66-19597
   H2O + phytenal + NAD+ => NADH + phytenate + 2 H+  (CCO-CYTOSOL)
   Genes: PENSP4T00000008112 or PENSP4T00000010338
Subsystem: phytol degradation

1. no name ENZRXN-15165
   oxygen + palmitoleoyl-CoA + 2 H+ + 2 a ferrocytochrome b5 => 2 a ferricytochrome b5 + (9Z,12Z)-hexadeca-9,12-dienoyl-CoA + 2 H2O  (CCO-CYTOSOL)
   Genes: PENSP4T00000009568
Subsystem: sorgoleone biosynthesis

1. no name ENZRXN3O-11095
   NAD+ + ATP => H+ + NADP+ + ADP  (CCO-CYTOSOL)
   Genes: PENSP4T00000009833
2. no name PYRNUTRANSHYDROGEN-ENZRXN
   NADH [CCO-CYTOSOL] + H+ [CCO-PERI-BAC] + NADP+ [CCO-CYTOSOL] => NADPH [CCO-CYTOSOL] + NAD+ [CCO-CYTOSOL] + H+ [CCO-CYTOSOL]
   Genes: PENSP4T00000007598
Subsystem: NAD phosphorylation and dephosphorylation

1. no name ENZRXN-22927
   2-oxoglutaramate + L-methionine <=> 4-(methylthio)-2-oxobutanoate + L-glutamine  (CCO-CYTOSOL)
   Genes: PENSP4T00000010387
2. no name ENZRXN-1483
   1,2-dihydroxy-5-(methylthio)pent-1-en-3-one + oxygen => H+ + 4-(methylthio)-2-oxobutanoate + formate  (CCO-CYTOSOL)
   Genes: PENSP4T00000003223
Subsystem: S-methyl-5-thio-alpha-D-ribose 1-phosphate degradation I

1. no name ENZRXN-17739
   H+ + aldehydo-D-galacturonate + NADPH => aldehydo-L-galactonate + NADP+  (CCO-CYTOSOL)
   Genes: PENSP4T00000004360
Subsystem: L-ascorbate biosynthesis V

1. no name ENZRXN0-5343
   4-aminobutanoate + 2-oxoglutarate => L-glutamate + succinate semialdehyde  (CCO-CYTOSOL)
   Genes: PENSP4T00000002590
2. no name ENZRXN0-6176
   NAD+ + succinate semialdehyde + H2O => succinate + NADH + 2 H+  (CCO-CYTOSOL)
   Genes: PENSP4T00000005290 or PENSP4T00000005833 or PENSP4T00000009998
Subsystem: superpathway of 4-aminobutanoate degradation

1. no name ENZRXN-3190
   NADPH + oxygen + [(1R)-2,2,3-trimethyl-5-oxocyclopent-3-enyl]acetyl-CoA + H+ => H2O + [(2R)-3,3,4-trimethyl-6-oxo-3,6-dihydro-1H-pyran-2-yl]acetyl-CoA + NADP+  (CCO-CYTOSOL)
   Genes: PENSP4T00000003533 or PENSP4T00000005598
Subsystem: (+)-camphor degradation

1. galactarolactone cycloisomerase
   D-galactaro-1,4-lactone => H+ + 5-dehydro-4-deoxy-D-glucarate  (CCO-CYTOSOL)
   Genes: PENSP4T00000005823
Subsystem: D-galacturonate degradation II

1. formate dehydrogenase (menaquinone)
   a menaquinone [CCO-PM-BAC-NEG] + 2 H+ [CCO-CYTOSOL] + formate [CCO-PERI-BAC] => CO2 [CCO-PERI-BAC] + H+ [CCO-PERI-BAC] + a menaquinol [CCO-PM-BAC-NEG]
   Genes: PENSP4T00000000583
Subsystem: nitrate reduction III (dissimilatory)

1. D-sorbitol 2-dehydrogenase
   D-sorbitol + NAD+ => H+ + keto-D-fructose + NADH  (CCO-CYTOSOL)
   Genes: PENSP4T00000004756
Subsystem: D-sorbitol degradation I

1. no name ENZRXN-4641
   glycerol + NAD+ => dihydroxyacetone + NADH + H+  (CCO-CYTOSOL)
   Genes: PENSP4T00000004929
Subsystem: glycerol degradation V

1. no name ENZRXN0-4981
   H2O + thiamine diphosphate <=> H+ + phosphate + thiamine phosphate  (CCO-CYTOSOL)
   Genes: PENSP4T00000009751
Subsystem: Thiamine metabolism

1. no name INOSINEKIN-ENZRXN
   ATP + inosine => H+ + IMP + ADP  (CCO-CYTOSOL)
   Genes: PENSP4T00000010341
Subsystem: adenine and adenosine salvage V

1. no name ENZRXN-18621
   NAD+ + D-mannitol => NADH + H+ + keto-D-fructose  (CCO-CYTOSOL)
   Genes: PENSP4T00000009283
Subsystem: mannitol cycle

1. no name ADENPHOSPHOR-ENZRXN
   phosphate + adenosine <=> adenine + alpha-D-ribose-1-phosphate  (CCO-CYTOSOL)
   Genes: PENSP4T00000001899
2. no name ENZRXN3O-1487
   5-phospho-alpha-D-ribose 1-diphosphate + adenine => diphosphate + AMP  (CCO-CYTOSOL)
   Genes: PENSP4T00000002360
Subsystem: adenine and adenosine salvage I

1. no name ENZRXN-2141
   4-carboxybenzyl alcohol + NAD+ => NADH + 4-carboxybenzaldehyde + H+  (CCO-CYTOSOL)
   Genes: PENSP4T00000004603
Subsystem: 4-toluenecarboxylate degradation

1. no name ENZRXN-22827
   H2O + linuron => N,O-dimethylhydroxylamine + CO2 + 3,4-dichloroaniline  (CCO-CYTOSOL)
   Genes: PENSP4T00000001373 or PENSP4T00000003367 or PENSP4T00000006658
Subsystem: linuron degradation

1. no name ENZRXN-13124
   2-oxoglutarate + L-aspartate <=> L-glutamate + oxaloacetate  (CCO-CYTOSOL)
   Genes: PENSP4T00000003972 or PENSP4T00000006175
Subsystem: L-asparagine degradation III (mammalian)

1. no name ENZRXN-14480
   H+ + acetoacetyl-CoA + NADPH => (3R)-3-hydroxybutanoyl-CoA + NADP+  (CCO-CYTOSOL)
   Genes: PENSP4T00000006729
Subsystem: acetyl-CoA fermentation to butanoate II

1. no name ENZRXN0-4281
   L-aspartate + H+ <=> beta-alanine + CO2  (CCO-CYTOSOL)
Subsystem: superpathway of coenzyme A biosynthesis I (bacteria)

1. no name ENZRXN-2061
   4-sulfobenzyl alcohol + NAD+ => H+ + 4-sulfobenzaldehyde + NADH  (CCO-CYTOSOL)
   Genes: PENSP4T00000004603
2. no name ENZRXN-2081
   H2O + 4-sulfobenzaldehyde + NAD+ => 2 H+ + 4-sulfobenzoate + NADH  (CCO-CYTOSOL)
   Genes: PENSP4T00000004603
Subsystem: 4-toluenesulfonate degradation I

1. no name ENZRXN-1482
   phosphate + S-methyl-5'-thioadenosine => adenine + S-methyl-5-thio-alpha-D-ribose 1-phosphate  (CCO-CYTOSOL)
   Genes: PENSP4T00000002089 or PENSP4T00000007626 or PENSP4T00000009499
Subsystem: S-methyl-5'-thioadenosine degradation II

1. no name ENZRXN-13768
   (S)-lactate + 2 an oxidized c-type cytochrome => 2 a reduced c-type cytochrome + 2 H+ + pyruvate  (CCO-CYTOSOL)
   Genes: PENSP4T00000010786
Subsystem: methylglyoxal degradation V

1. no name ENZRXN66-3863
   NAD+ + H2O + acetaldehyde => 2 H+ + NADH + acetate  (CCO-CYTOSOL)
   Genes: PENSP4T00000000302 or PENSP4T00000002240 or PENSP4T00000002420 or PENSP4T00000004977 or PENSP4T00000005283 or PENSP4T00000007603 or PENSP4T00000009405 or PENSP4T00000010656
Subsystem: hypotaurine degradation

1. no name ENZRXN-20975
   H2O + D-lysine + oxygen => 2-keto-6-aminocaproate + ammonium + hydrogen peroxide  (CCO-CYTOSOL)
   Genes: PENSP4T00000001965
2. no name ENZRXN-12989
   L-pipecolate + oxygen => hydrogen peroxide + H+ + (S)-2,3,4,5-tetrahydropiperidine-2-carboxylate  (CCO-CYTOSOL)
   Genes: PENSP4T00000009246
Subsystem: L-lysine degradation V

1. no name ENZRXN-13991
   L-glutamine + NADH + 2-oxoglutarate + H+ => 2 L-glutamate + NAD+  (CCO-CYTOSOL)
   Genes: PENSP4T00000001769
Subsystem: L-glutamate biosynthesis IV

1. no name ENZRXN-19393
   gamma-L-glutamyl-L-cysteine + beta-alanine + ATP => phosphate + H+ + homoglutathione + ADP  (CCO-CYTOSOL)
   Genes: PENSP4T00000001170
Subsystem: homoglutathione biosynthesis

1. no name ENZRXN-22996
   [1-(2-amino-7-methyl-4-oxo-7,8-dihydro-3H-pteridin-6-yl)]ethyl diphosphate + 4-(beta-D-ribofuranosyl)aminobenzene-5'-phosphate => [1-(2-amino-7-methyl-4-oxo-7,8-dihydro-3H-pteridin-6-yl)]ethyl-4-(beta-D-ribofuranosyl)aminobenzene 5'-phosphate + diphosphate  (CCO-CYTOSOL)
   Genes: PENSP4T00000004150
Subsystem: tetrahydromethanopterin biosynthesis

1. no name CYANAMIDE-HYDRATASE-RXN
   urea <=> H2O + cyanamide  (CCO-CYTOSOL)
   Genes: PENSP4T00000006277
Subsystem: Atrazine degradation

1. no name ENZRXN-11952
   coniferin + H2O => D-glucopyranose + coniferyl alcohol  (CCO-CYTOSOL)
   Genes: PENSP4T00000000158 or PENSP4T00000006507
Subsystem: coniferin metabolism

1. no name ENZRXN-15178
   H2O + stearoyl-CoA => CoA + H+ + stearate  (CCO-CYTOSOL)
   Genes: PENSP4T00000008769
2. no name ENZRXN-15146
   malonyl-CoA + palmitoyl-CoA + H+ => CoA + 3-oxo-stearoyl-CoA + CO2  (CCO-CYTOSOL)
   Genes: PENSP4T00000004745
Subsystem: stearate biosynthesis I (animals and fungi)

1. no name ENZRXN-21628
   2-oxoglutarate + kanamycin B + oxygen => succinate + CO2 + ammonium + 2'-dehydrokanamycin A  (CCO-CYTOSOL)
   Genes: PENSP4T00000007036
Subsystem: kanamycin biosynthesis

1. no name ENZRXN-15112
   (2E)-2-ethylidene-4-hydroxy-5-methyl-3(2H)-furanone + NADPH + H+ => NADP+ + homofuraneol  (CCO-CYTOSOL)
   Genes: PENSP4T00000005055 or PENSP4T00000006403 or PENSP4T00000009054
Subsystem: homofuraneol biosynthesis

1. N,N'-diacetylchitobiose beta-N-acetylglucosaminidase
   H2O + N,N'-diacetylchitobiose => 2 N-acetyl-D-glucosamine  (CCO-CYTOSOL)
   Genes: PENSP4T00000008502
Subsystem: chitin degradation II (Vibrio)

1. no name ENZRXN-13921
   L-aspartate + L-glutamine + ATP + H2O => AMP + L-glutamate + H+ + L-asparagine + diphosphate  (CCO-CYTOSOL)
   Genes: PENSP4T00000009264
Subsystem: superpathway of L-asparagine biosynthesis

1. no name ENZRXN-25017
   NADPH + oxygen + H+ + tetracycline => NADP+ + 11a-hydroxytetracycline + H2O  (CCO-CYTOSOL)
   Genes: PENSP4T00000000141 or PENSP4T00000004567 or PENSP4T00000010584
Subsystem: tetracycline resistance

1. L-leucine 5-hydroxylase
   L-leucine + oxygen + 2-oxoglutarate => 5-hydroxy-leucine + CO2 + succinate  (CCO-CYTOSOL)
   Genes: PENSP4T00000008818
2. no name ENZRXN-23731
   oxygen + 2-oxoglutarate + 5-hydroxy-leucine => succinate + 5,5-dihydroxy-leucine + CO2  (CCO-CYTOSOL)
   Genes: PENSP4T00000008818
Subsystem: 4-methyl-proline biosynthesis

1. no name ENZRXN-20646
   dihydrogeodin + oxygen + 2 H+ + a reduced electron acceptor => geodin + 2 H2O + an oxidized electron acceptor  (CCO-CYTOSOL)
   Genes: PENSP4T00000003317
Subsystem: geodin biosynthesis

1. no name ENZRXN-20094
   ATP + (S)-NADPHX <=> phosphate + NADPH + H+ + ADP  (CCO-CYTOSOL)
   Genes: PENSP4T00000005657
Subsystem: NADPH repair (eukaryotes)

1. no name HOMOSERDEHYDROGI-ENZRXN
   L-aspartate-semialdehyde + H+ + NAD(P)H => L-homoserine + NAD(P)+  (CCO-CYTOSOL)
   Genes: PENSP4T00000001753
Subsystem: L-homoserine biosynthesis

1. no name ENZRXN-23857
   (2E)-hexadecenal + NAD+ + H2O <=> (2E)-hexadecenoate + 2 H+ + NADH  (CCO-CYTOSOL)
   Genes: PENSP4T00000004455
Subsystem: sphingosine and sphingosine-1-phosphate metabolism

1. no name ENZRXN-17184
   NADPH + an oxidized thioredoxin + H+ => a reduced thioredoxin + NADP+  (CCO-CYTOSOL)
   Genes: PENSP4T00000009880
Subsystem: thioredoxin pathway

1. no name ISOCITLYASE-ENZRXN
   D-threo-isocitrate => glyoxylate + succinate  (CCO-CYTOSOL)
   Genes: PENSP4T00000006909
Subsystem: TCA cycle IV (2-oxoglutarate decarboxylase)

1. no name ENZRXN-12738
   CoA + ATP + citrate => phosphate + ADP + oxaloacetate + acetyl-CoA  (CCO-CYTOSOL)
   Genes: PENSP4T00000001211 or PENSP4T00000004407 or PENSP4T00000006845
Subsystem: reductive TCA cycle I

1. no name ENZRXN-24845
   H2O + a 1-(1-alkenyl)-sn-glycero-3-phosphocholine => choline + a 1-O-(alk-1-enyl)-sn-3-phosphoglycerol + H+  (CCO-CYTOSOL)
   Genes: PENSP4T00000002383
2. no name ENZRXN-24844
   a 1-O-(alk-1-enyl)-sn-glycero-3-phosphoethanolamine + H2O => H+ + a 1-O-(alk-1-enyl)-sn-3-phosphoglycerol + ethanolamine  (CCO-CYTOSOL)
   Genes: PENSP4T00000002383
Subsystem: plasmalogen degradation

1. no name ENZRXN-18691
   UDP-alpha-D-glucose + a sterol => H+ + UDP + a sterol 3-beta-D-glucoside  (CCO-CYTOSOL)
   Genes: PENSP4T00000007811
2. UDP-glucose:sterol 3-O-beta-D-glucosyltransferase
   UDP-alpha-D-glucose + solasodine => solasodine 3-O-beta-D-glucoside + UDP + H+  (CCO-CYTOSOL)
   Genes: PENSP4T00000000121 or PENSP4T00000000530 or PENSP4T00000005638 or PENSP4T00000008255 or PENSP4T00000010595
Subsystem: solasodine glycosylation

1. no name ENZRXN-11862
   H+ + S-adenosyl-L-methionine => S-adenosyl 3-(methylthio)propylamine + CO2  (CCO-CYTOSOL)
2. no name ENZRXN3O-1413
   S-adenosyl 3-(methylthio)propylamine + spermidine => H+ + spermine + S-methyl-5'-thioadenosine  (CCO-CYTOSOL)
   Genes: PENSP4T00000008499
Subsystem: spermine biosynthesis

1. no name ENZRXN-2203
   4-nitrobenzyl alcohol + oxygen => hydrogen peroxide + 4-nitrobenzaldehyde  (CCO-CYTOSOL)
   Genes: PENSP4T00000000587
Subsystem: 4-nitrotoluene degradation I

1. no name ENZRXN3O-1203
   dCMP + H+ + H2O => dUMP + ammonium  (CCO-CYTOSOL)
Subsystem: pyrimidine deoxyribonucleotides biosynthesis from CTP

1. no name GLUTARATE--COA-LIGASE-RXN
   CoA + glutarate + ATP => phosphate + glutaryl-CoA + ADP  (CCO-CYTOSOL)
   Genes: PENSP4T00000008161
2. no name ENZRXN-23856
   palmitaldehyde + H2O + NAD+ <=> 2 H+ + palmitate + NADH  (CCO-CYTOSOL)
   Genes: PENSP4T00000004455
Subsystem: Fatty Acid Degradation

1. no name _1.1.1.191-RXN
   NADP+ + indole-3-ethanol <=> indole acetaldehyde + H+ + NADPH  (CCO-CYTOSOL)
   Genes: PENSP4T00000000434
Subsystem: Tryptophan metabolism

1. no name ENZRXN-24701
   H+ + resorcinol + oxygen + NADH => H2O + hydroxyquinol + NAD+  (CCO-CYTOSOL)
   Genes: PENSP4T00000004800
Subsystem: gamma-resorcylate degradation II

1. no name ENZRXN-23334
   S-adenosyl-L-methionine + (S)-1-pyrroline-5-carboxylate + L-arginine + 2 ATP => 2 diphosphate + H2O + peramine + 2 H+ + 2 AMP + S-adenosyl-L-homocysteine  (CCO-CYTOSOL)
   Genes: PENSP4T00000003769 or PENSP4T00000003957 or PENSP4T00000006703
Subsystem: peramine biosynthesis

1. no name ENZRXN-23451
   a [glycerolipid]-oleate + 2 a ferrocytochrome b5 + 2 H+ + oxygen => 2 H2O + a [glycerolipid]-linoleate + 2 a ferricytochrome b5  (CCO-CYTOSOL)
   Genes: PENSP4T00000008616
Subsystem: linoleate biosynthesis I (plants)

1. no name GLUTATHIONE-REDUCT-NADPH-ENZRXN
   NADPH + H+ + glutathione disulfide => NADP+ + 2 glutathione  (CCO-CYTOSOL)
   Genes: PENSP4T00000004105
Subsystem: glutathione-peroxide redox reactions

1. no name ENZRXN-22403
   palmitoyl-CoA + 1-16:0-2-lysophosphatidylcholine <=> 1,2-dipalmitoyl-phosphatidylcholine + CoA  (CCO-CYTOSOL)
   Genes: PENSP4T00000001149
Subsystem: phospholipid remodeling (phosphatidylcholine, yeast)

1. no name FAD-PYROPHOSPHATASE-RXN
   H2O + FAD <=> AMP + FMN + 2 H+  (CCO-CYTOSOL)
Subsystem: Riboflavin metabolism

1. GdnI
   2-oxoglutarate + oxygen + 6-dehydroguadinomine B => CO2 + guadinomine B + succinate  (CCO-CYTOSOL)
   Genes: PENSP4T00000001175
Subsystem: guadinomine B biosynthesis

1. no name URACIL-PRIBOSYLTRANS-ENZRXN
   uracil + 5-phospho-alpha-D-ribose 1-diphosphate => diphosphate + UMP  (CCO-CYTOSOL)
   Genes: PENSP4T00000008813
Subsystem: pyrimidine nucleobases salvage I

1. no name ENZRXN0-7484
   (R)-NADHX => (S)-NADHX  (CCO-CYTOSOL)
   Genes: PENSP4T00000002896
2. (6S)-6beta-hydroxy-1,4,5,6-tetrahydronicotinamide-adenine-dinucleotide hydro-lyase (ATP-hydrolysing; NADH-forming)
   ATP + (S)-NADHX => ADP + NADH + H+ + phosphate  (CCO-CYTOSOL)
   Genes: PENSP4T00000005657
Subsystem: NADH repair

1. no name RXN-14226
   6-(hydroxymethyl)-7,8-dihydropterin + 4-aminobenzoate <=> 7,8-dihydropteroate + H2O  (CCO-CYTOSOL)
   Genes: PENSP4T00000008690
Subsystem: Folate biosynthesis

1. no name ENZRXN-4223
   NAD+ + formaldehyde + H2O => formate + NADH + 2 H+  (CCO-CYTOSOL)
   Genes: PENSP4T00000006527
Subsystem: formaldehyde oxidation IV (thiol-independent)

1. no name THZ-KIN-ENZRXN
   ATP + 5-(2-hydroxyethyl)-4-methylthiazole => 4-methyl-5-(2-phosphooxyethyl)thiazole + ADP + H+  (CCO-CYTOSOL)
   Genes: PENSP4T00000005472
2. no name ENZRXN-19557
   4-methyl-5-(2-phosphooxyethyl)thiazole + H+ + 4-amino-2-methyl-5-(diphosphomethyl)pyrimidine => thiamine phosphate + diphosphate  (CCO-CYTOSOL)
   Genes: PENSP4T00000005472
Subsystem: thiamine salvage II

1. 3,15-diacetoxyscirpenol acetyltransferase
   acetyl-CoA + 3,15-diacetoxyscirpenol => 3,4,15-triacetoxyscirpenol + CoA  (CCO-CYTOSOL)
   Genes: PENSP4T00000002189 or PENSP4T00000002600 or PENSP4T00000003079
Subsystem: superpathway of trichothecene biosynthesis

1. no name ENZRXN3O-11436
   CTP + a 1,2-diacyl-sn-glycerol => a 1,2-diacyl-sn-glycerol 3-phosphate + H+ + CDP  (CCO-CYTOSOL)
   Genes: PENSP4T00000000516
2. no name ENZRXN66-7444
   H2O + a 1,2-diacyl-sn-glycerol 3-phosphate => a 1,2-diacyl-sn-glycerol + phosphate  (CCO-CYTOSOL)
   Genes: PENSP4T00000003054
Subsystem: diacylglycerol and triacylglycerol biosynthesis

1. no name ENZRXN66-2216
   acetyl-CoA + hydrogencarbonate + ATP => ADP + malonyl-CoA + H+ + phosphate  (CCO-CYTOSOL)
   Genes: PENSP4T00000006790
Subsystem: jadomycin biosynthesis

1. no name ENZRXN-12155
   UDP-alpha-D-glucose + an alpha-D-glucosyl-[glycogenin] => UDP + H+ + (1,4-alpha-D-glucosyl)n-glucosyl glucogenin  (CCO-CYTOSOL)
   Genes: PENSP4T00000002625
2. no name ENZRXN-12145
   UDP-alpha-D-glucose + a => an alpha-D-glucosyl-[glycogenin] + H+ + UDP  (CCO-OUT)
   Genes: PENSP4T00000002625
Subsystem: glycogen biosynthesis II (from UDP-D-Glucose)

1. no name ENZRXN-22919
   4-guanidinobutanoate + H2O => urea + 4-aminobutanoate  (CCO-CYTOSOL)
   Genes: PENSP4T00000002714
Subsystem: L-arginine degradation VIII (arginine oxidase pathway)